Pathway: Atrazine degradation - Gordonia insulae
KEGG pathway gom00791
Organism: Gordonia insulae (Prokaryotes > Bacteria > Actinomycetota > Gordonia)
Derived from the reference map by orthology, which does not show that the pathway is active here.
Class: Metabolism > Xenobiotics biodegradation and metabolism

[Reactions]
  Urea => CO2. Urea + H2O <=> CO2 + 2 Ammonia (R00131, EC 3.5.1.5). Catalysed by urease subunit alpha: ureC (D7316_01237); urease subunit beta: ureB1 (D7316_01238); urease subunit gamma: ureA (D7316_01239).
  Urea => Urea-1-carboxylate. ATP + Urea + HCO3- <=> ADP + Orthophosphate + Urea-1-carboxylate (R00774, EC 6.3.4.6). Catalysed by urea/guanidine carboxylase: kipA_2 (D7316_04836).
  Urea-1-carboxylate => CO2. Urea-1-carboxylate + H2O <=> 2 CO2 + 2 Ammonia (R00005, EC 3.5.1.54). Catalysed by allophanate hydrolase: atzF_1 (D7316_00134), atzF_2 (D7316_04837).
  Urea => HCO3-. Urea + 2 H2O <=> HCO3- + 2 Ammonia (R13420, EC 3.5.1.5). Catalysed by urease subunit alpha: ureC; urease subunit beta: ureB1; urease subunit gamma: ureA.
  ATP + Guanidine + HCO3- <=> ADP + Orthophosphate + Carboxyguanidine (R13626, EC 6.3.4.26). Catalysed by urea/guanidine carboxylase: kipA_2.
  Carboxyguanidine + H2O <=> Urea-1-carboxylate + Ammonia (R13628, EC 3.5.1.140). Catalysed by carboxyguanidine deiminase: D7316_04834; carboxyguanidine deiminase: D7316_04835.
  Triuret + H2O <=> 1-Carboxybiuret + Ammonia (R13636, EC 3.5.2.-). Catalysed by triuret hydrolase: rutB_1 (D7316_00135).
